2-deoxy-D-ribose 1-phosphate degradation in Cellulomonas hominis

Class: Carbohydrate degradation. Proteins placed by automatic annotation (unreviewed entries).

Sub-pathway: D-glyceraldehyde 3-phosphate and acetaldehyde from 2-deoxy-alpha-D-ribose 1-phosphate
Step 2 of 2: deoxyribose-phosphate aldolase (EC 4.1.2.4). Genes: deoC (CHO01_34330, A0A511FIX8)
  2-deoxy-D-ribose 5-phosphate = D-glyceraldehyde 3-phosphate + acetaldehyde [RHEA:12821]
